Tricarboxylic acid cycle in Pontibacter akesuensis

Class: Carbohydrate metabolism. Proteins placed by automatic annotation (unreviewed entries).

Sub-pathway: (S)-malate from fumarate
Step 1 of 1: fumarate hydratase (EC 4.2.1.2). Genes: fumC (SAMN04487941_1865, A0A1I7I327)
  (S)-malate = fumarate + H2O [RHEA:12460]

Sub-pathway: oxaloacetate from (S)-malate (quinone route)
Step 1 of 1: malate dehydrogenase (quinone) (EC 1.1.5.4). Genes: mqo (SAMN04487941_1842, A0A1I7I1P4)
  (S)-malate + a quinone = a quinol + oxaloacetate [RHEA:46012]

Sub-pathway: isocitrate from oxaloacetate
Step 1 of 2: citrate synthase (unknown stereospecificity) (EC 2.3.3.16); citrate (Si)-synthase (EC 2.3.3.1). Genes: SAMN04487941_0472 (A0A1I7FU97)
  oxaloacetate + acetyl-CoA + H2O = citrate + CoA + H(+) [RHEA:16845]
Step 2 of 2: aconitate hydratase (EC 4.2.1.3). Genes: SAMN04487941_1319 (A0A1I7GWD9)
  citrate = D-threo-isocitrate [RHEA:10336]

Sub-pathway: succinate from succinyl-CoA (ligase route)
Step 1 of 1: succinate--CoA ligase (ADP-forming) (EC 6.2.1.5); succinate--CoA ligase (GDP-forming) (EC 6.2.1.4). Genes: sucC (SAMN04487941_1303, A0A1I7GVN7), sucD (SAMN04487941_3380, A0A1I7K4K0)
  succinate + ATP + CoA = succinyl-CoA + ADP + phosphate [RHEA:17661]
  GTP + succinate + CoA = succinyl-CoA + GDP + phosphate [RHEA:22120]
